MapMan bin: Cell cycle organisation > cytokinesis > preprophase microtubule organization > TON1-TRM-PP2A (TTP) preprophase band formation complex > catalytic component PP2A-phosphatase
Species: Beta vulgaris
Database: MapMan bin assignment (PLAZA 5.0)
Identifier: 13.4.1.2.3
Parent bin: Cell cycle organisation > cytokinesis > preprophase microtubule organization > TON1-TRM-PP2A (TTP) preprophase band formation complex

Genes assigned to this bin (2):
- EL10Ac6g13084
- EL10Ac4g10357
